allantoin degradation to glyoxylate II

Organism: Phyllostachys edulis
Source: MosobambooCyc enzyme list, placed on PMN pathways by enzyme name (computationally predicted pathway/genome database)

Reaction steps:
[allantoin degradation to ureidoglycolate II (ammonia producing)]
1. (S)-(+)-allantoin [out] + H+ [out] => (S)-(+)-allantoin [in] + H+ [in] (TRANS-RXN0-444; location: inner membrane (sensu Gram-negative Bacteria))
   no enzyme is linked to this step in the database
2. (S)-(+)-allantoin + H2O => H+ + allantoate (EC 3.5.2.5; ALLANTOINASE-RXN)
   enzyme: allantoinase, encoded by PH02Gene23693, PH02Gene43767, PH02Gene00293
3. 2 H+ + allantoate + H2O => (S)-ureidoglycine + ammonium + CO2 (EC 3.5.3.9; ALLANTOATE-DEIMINASE-RXN)
   enzyme: allantoate amidohydrolase, encoded by PH02Gene17459, PH02Gene33300
4. (S)-ureidoglycine + H2O => (S)-ureidoglycolate + ammonium (EC 3.5.3.26; URUR-RXN)
   enzyme: (S)-ureidoglycine aminohydrolase, encoded by PH02Gene13110, PH02Gene43466
5. 2 H+ + H2O + (S)-ureidoglycolate => 2 ammonium + CO2 + glyoxylate (EC 3.5.1.116; UREIDOGLYCOLATE-HYDROLASE-RXN)
   enzyme: ureidoglycolate amidohydrolase, encoded by PH02Gene37182, PH02Gene01154, PH02Gene17483

Genes (10): PH02Gene23693, PH02Gene43767, PH02Gene00293, PH02Gene17459, PH02Gene33300, PH02Gene13110, PH02Gene43466, PH02Gene37182, PH02Gene01154, PH02Gene17483

Identifier: PWY-5692
Pathway class: Allantoin Degradation
Sub-pathways: allantoin degradation to ureidoglycolate II (ammonia producing)
Evidence in the reference record: experimental
References: PMID 10860551

Summary (from the reference record of this pathway):
As part of the allantoin degradation pathway, allantoate can be converted to S-ureidoglycolate in two routes. In one route (EC 3.5.3.4) the nitrogen is liberated as urea and in the other (EC 3.5.3.9) it is liberated as ammonia (the later route is performed in two steps, via the intermediate a (-)-ureidoglycine). In addition, there are two possible routes from S-ureidoglycolate to glyoxylate: In one route (EC 4.3.2.3) nitrogen is liberated as urea, and the other (EC 3.5.3.19) it is liberated as ammonia. There has been an ongoing debate which of these routes is used by the soy bean plant Glycine max. Early reports found that different cultivars were utilizing different routes [PMID 16664492, 16664133, 16665292, 16666035, 10944160]. Specifically, [PMID 16666035] reported that this plant is the first organism in which the whole pathway proceeds without production of urea, and this pathway is described here. It should be noted that a later study questioned this statement, suggesting that the previous investigations may have been misled by side effects of the enzyme inhibitor used. That study proposed that both cultivars are utilizing the same degradation pathway, in which the route from allantoate to S-ureidoglycolate involves the production of ammonia, while the conversion of S-ureidoglycolate to glyoxylate was carried out by EC 4.3.2.3, resulting in production of urea [PMID 15020640] (see allantoin degradation to glyoxylate III).
